Oxidative phosphorylation - Mycobacterium kansasii ATCC 12478
KEGG pathway mkn00190
Organism: Mycobacterium kansasii ATCC 12478 (Prokaryotes > Bacteria > Actinomycetota > Mycobacterium)
The steps and any description are KEGG's general ones. This genome's genes are matched to them by orthology.
Only part of this genome's gene assignments is listed here.
Class: Metabolism > Energy metabolism

Reactions:
  Succinate + Quinone => Fumarate + Hydroquinone. Quinone + Succinate <=> Hydroquinone + Fumarate (R02164, EC 1.3.5.1). Catalysed by succinate dehydrogenase flavoprotein subunit: sdhA (MKAN_16810), MKAN_20750; succinate dehydrogenase iron-sulfur subunit: MKAN_16805, MKAN_20745.
  Ubiquinone + NADH + H+ => Ubiquinol + NAD+. Ubiquinone + NADH + H+ + 4 H+ <=> Ubiquinol + NAD+ + 4 H+ (R11945, EC 7.1.1.2). Catalysed by NADH-quinone oxidoreductase subunit A: MKAN_22190; NADH-quinone oxidoreductase subunit B: MKAN_22185; NADH-quinone oxidoreductase subunit C: MKAN_22180; NADH-quinone oxidoreductase subunit D: MKAN_22175; NADH-quinone oxidoreductase subunit E: MKAN_22170; NADH-quinone oxidoreductase subunit F: MKAN_22165; NADH-quinone oxidoreductase subunit G: MKAN_22160; NADH-quinone oxidoreductase subunit H: MKAN_22155; NADH-quinone oxidoreductase subunit I: MKAN_22150; NADH-quinone oxidoreductase subunit J: MKAN_22145; NADH-quinone oxidoreductase subunit K: MKAN_22140; NADH-quinone oxidoreductase subunit L: MKAN_22135; NADH-quinone oxidoreductase subunit M: MKAN_22130; NADH-quinone oxidoreductase subunit N: MKAN_22125.

Other genes on the map:
  MKAN_27985: cytochrome BD ubiquinol oxidase subunit I [K00425; EC 7.1.1.7]
  MKAN_27980: cytochrome C oxidase assembly protein [K00426; EC 7.1.1.7]
  MKAN_23640: polyphosphate kinase [K00937; EC 2.7.4.1]
  MKAN_12550: inorganic pyrophosphatase [K01507; EC 3.6.1.1]
  MKAN_03595: cation-transporting ATPase [K01535; EC 7.1.2.1]
  MKAN_06345: F0F1 ATP synthase subunit alpha [K02111; EC 7.1.2.2, 7.2.2.1]
  MKAN_06335: ATP synthase subunit beta [K02112; EC 7.1.2.2, 7.2.2.1]
  MKAN_27025: protoheme IX farnesyltransferase [K02257; EC 2.5.1.141]
  MKAN_27080: membrane protein [K02259; EC 1.17.99.9]
  MKAN_03090: cytochrome C oxidase subunit I [K02274; EC 7.1.1.9]
  MKAN_11195: cytochrome C oxidase subunit I [K02274; EC 7.1.1.9]
  MKAN_23210: cytochrome C oxidase subunit I [K02274; EC 7.1.1.9]
  MKAN_02910: cytochrome C oxidase subunit II [K02275; EC 7.1.1.9]
  MKAN_02865: cytochrome B [K02276; EC 7.1.1.9]
  MKAN_00265: NADH dehydrogenase [K03885; EC 1.6.5.9]
  MKAN_00490: NADH dehydrogenase [K03885; EC 1.6.5.9]
  MKAN_08590: FAD-dependent pyridine nucleotide-disulfide oxidoreductase [K03885; EC 1.6.5.9]
  MKAN_17725: hypothetical protein [K03885; EC 1.6.5.9]
  MKAN_17745: NADH dehydrogenase [K03885; EC 1.6.5.9]
  MKAN_02870: cytochrome C [K03889; EC 7.1.1.8]
  MKAN_02875: menaquinol-cytochrome C reductase iron-sulfur subunit [K03890; EC 7.1.1.8]
  MKAN_02880: menaquinol-cytochrome C reductase cytochrome b subunit [K03891; EC 7.1.1.8]
  MKAN_21480: transcriptional regulator [K22468; EC 2.7.4.34]
  MKAN_02905: cytochrome C oxidase subunit IV [K27109; EC 7.1.1.9]

Modules complete in this genome:
  NADH:quinone oxidoreductase, prokaryotes (M00144)
  Succinate dehydrogenase, prokaryotes (M00149)
  Cytochrome bc1 complex respiratory unit (M00151)
  Cytochrome c oxidase, prokaryotes (M00155)
  F-type ATPase, prokaryotes and chloroplasts (M00157)
